# Dok5
Organism: Rattus norvegicus (translated from human by orthology)
Identifier: A0A8I6A882

Regulation collected from pathway and interaction resources:
1. Ret (Proto-oncogene tyrosine-protein kinase receptor Ret) activates Dok5 [BioGRID, HPRD, PhosphoPoint, SIGNOR, SignaLink3; PMID 15286081, 11470823, 23331499]
2. Insr activates Dok5 [HPRD, PhosphoPoint, SignaLink3; PMID 12730241, 23331499]
3. Egfr acts on Dok5 [DOMINO, PhosphoPoint, SPIKE; PMID 16273093]
4. Igf1r (Insulin-like growth factor 1 receptor) acts on Dok5 [HPRD, PhosphoPoint; PMID 12730241]
5. Ntrk2 acts on Dok5 [HPRD, PhosphoPoint; PMID 16647839]
6. Ntrk3 (NT-3 growth factor receptor) acts on Dok5 [HPRD, PhosphoPoint; PMID 16647839]
7. Foxp3 regulates transcription of Dok5 [HTRIdb; PMID 20554955]
8. Binding partners, no direction known: Bnip3l [HPRD, SPIKE; PMID 16189514]